Organism: Aspergillus fischeri NRRL 181. Proteins placed by automatic annotation (unreviewed entries).

Other members. Genes: NFIA_038970 (A1D001)

Pathway: 7,8-dihydroneopterin triphosphate biosynthesis (cofactor biosynthesis) in Aspergillus fischeri NRRL 181.
